Thiamine diphosphate biosynthesis in Vigna unguiculata

Class: Cofactor biosynthesis. Proteins placed by automatic annotation (unreviewed entries).

Sub-pathway: 4-methyl-5-(2-phosphoethyl)-thiazole from 5-(2-hydroxyethyl)-4-methylthiazole
Step 1 of 1: hydroxyethylthiazole kinase (EC 2.7.1.50). Genes: DEO72_LG9g578 (A0A4D6MY00)
  5-(2-hydroxyethyl)-4-methylthiazole + ATP = 4-methyl-5-(2-phosphooxyethyl)-thiazole + ADP + H(+) [RHEA:24212]

Sub-pathway: thiamine phosphate from 4-amino-2-methyl-5-diphosphomethylpyrimidine and 4-methyl-5-(2-phosphoethyl)-thiazole
Step 1 of 1: thiamine phosphate synthase (EC 2.5.1.3); hydroxymethylpyrimidine kinase (EC 2.7.1.49). Genes: DEO72_LG1g68 (A0A4D6KMS3)
  4-methyl-5-(2-phosphooxyethyl)-thiazole + 4-amino-2-methyl-5-(diphosphooxymethyl)pyrimidine + H(+) = thiamine phosphate + diphosphate [RHEA:22328]
  2-[(2R,5Z)-2-carboxy-4-methylthiazol-5(2H)-ylidene]ethyl phosphate + 4-amino-2-methyl-5-(diphosphooxymethyl)pyrimidine + 2 H(+) = thiamine phosphate + CO2 + diphosphate [RHEA:47844]
  2-(2-carboxy-4-methylthiazol-5-yl)ethyl phosphate + 4-amino-2-methyl-5-(diphosphooxymethyl)pyrimidine + 2 H(+) = thiamine phosphate + CO2 + diphosphate [RHEA:47848]
  4-amino-5-hydroxymethyl-2-methylpyrimidine + ATP = 4-amino-2-methyl-5-(phosphooxymethyl)pyrimidine + ADP + H(+) [RHEA:23096]
